Organism: Lupinus albus
Source: MapMan bin assignment (PLAZA 5.0)

Genes assigned to this bin (3):
- Lalb_Chr21g0311401
- Lalb_Chr02g0149411
- Lalb_Chr06g0168451

MapMan bin: Protein homeostasis > ubiquitin-proteasome system > ubiquitin-fold protein deconjugation > RUB deconjugation > deneddylase activities > hydrolase (UCH1/2)
Identifier: 19.2.3.3.2.1
Parent bin: Protein homeostasis > ubiquitin-proteasome system > ubiquitin-fold protein deconjugation > RUB deconjugation > deneddylase activities
